Alternate Carbon Metabolism in Treponema phagedenis 4A
Subsystem of EMBL GEMs Treponema phagedenis 4A, a genome-scale metabolic model of Treponema phagedenis 4A. It holds 78 reactions and 60 genes.
The model file names no subsystems; reactions are grouped by the subsystem or pathway that their identifiers have in BiGG, VMH, KEGG or MetaCyc, so a group may be only a fragment of its pathway.

1. Arbutin 6-phosphate glucohydrolase (AB6PGH), EC 3.2.1.86
   Arbutin 6-phosphate + H2O -> D-Glucose 6-phosphate + Hydroquinone  (cytosol)
   Genes: FUT79_RS06640

2. Phosphoglucomutase (PGMT), EC 5.4.2.5
   D-Glucose 1-phosphate <-> D-Glucose 6-phosphate  (cytosol)
   Genes: FUT79_RS01640

3. N-acetylmuramate 6-phosphate hydrolase (ACM6PH), EC 4.2.1.126
   N-acetylmuramate 6-phosphate + H2O -> N-Acetyl-D-glucosamine 6-phosphate + D-Lactate  (cytosol)
   Genes: murQ

4. N-acetylglucosamine-6-phosphate deacetylase (AGDC), EC 3.5.1.25
   N-Acetyl-D-glucosamine 6-phosphate + H2O -> Acetate + D-Glucosamine 6-phosphate  (cytosol)
   Genes: nagA

5. Glucosamine-6-phosphate deaminase (G6PDA), EC 3.5.99.6
   D-Glucosamine 6-phosphate + H2O -> D-Fructose 6-phosphate + Ammonium  (cytosol)
   Genes: nagB

6. Mannose-6-phosphate isomerase (MAN6PI), EC 5.3.1.8
   D-Mannose 6-phosphate <-> D-Fructose 6-phosphate  (cytosol)
   Genes: manA

7. N-acetylmannosamine 6-phosphate epimerase (AMANAPEr), EC 5.1.3.9
   N-Acetyl-D-mannosamine 6-phosphate <-> N-Acetyl-D-glucosamine 6-phosphate  (cytosol)

8. Adenosine hydrolase (ADNUC), EC 3.2.2.8
   Adenosine + H2O -> Adenine + D-Ribose  (cytosol)
   Genes: FUT79_RS07575

9. Ribokinase (RBK), EC 2.7.1.15
   ATP + D-Ribose -> ADP + H+ + Alpha-D-Ribose 5-phosphate  (cytosol)
   Genes: rbsK or WP_024753348.1

10. Phosphopentomutase (PPM), EC 5.4.2, 5.4.2.2, 5.4.2.7
   Alpha-D-Ribose 1-phosphate <-> Alpha-D-Ribose 5-phosphate  (cytosol)
   Genes: WP_024752613.1

11. Ribose 5-phosphate phosphatase (R5PP)
   H2O + Alpha-D-Ribose 5-phosphate -> Phosphate + D-Ribose  (cytosol)
   Genes: FUT79_RS06635

12. Alcohol dehydrogenase (butanol) (ALCD4), EC 1.1.1, 1.1.1.-
   NAD+ + Butanol <-> Butanal + H+ + NADH  (cytosol)
   Genes: adhE

13. N-acetyl-D-mannosamine kinase (AMANK), EC 2.7.1.60
   N-Acetyl-D-mannosamine + ATP -> N-Acetyl-D-mannosamine 6-phosphate + ADP + H+  (cytosol)
   Genes: WP_002696630.1

14. L-fucose isomerase (ARABDI), EC 5.3.1.3
   D Arabinose <-> D-Ribulose  (cytosol)
   Genes: mutS

15. L-arabinose isomerase (ARAI), EC 5.3.1.4
   L-Arabinose <-> L-Ribulose  (cytosol)

16. L-ribulokinase (L-ribulose) (RBK_L1), EC 2.7.1.16
   ATP + L-Ribulose -> ADP + H+ + L-Ribulose 5-phosphate  (cytosol)
   Genes: FUT79_RS14770 or FUT79_RS05815

17. L-ribulose-phosphate 4-epimerase (RBP4E), EC 5.1.3.4
   L-Ribulose 5-phosphate <-> D-Xylulose 5-phosphate  (cytosol)
   Genes: FUT79_RS10435

18. Arginine deiminase (ARGDr), EC 3.5.3.6
   L-Arginine + H2O -> L-Citrulline + Ammonium  (cytosol)
   Genes: arcA

19. 6-phospho-beta-glucosidase (BGLA1)
   H2O + 6pgg c -> D-Glucose 6-phosphate + D-Glucose  (cytosol)
   Genes: FUT79_RS06640

20. 3,5-cyclic-nucleotide phosphodiesterase (CDGUNPD)
   H2O + Cyclic diguanosine monophosphate -> H+ + 5-Phosphoguanylyl(3->5)guanosine  (cytosol)
   Genes: FUT79_RS10855 or WP_024752437.1 or WP_024752584.1 or FUT79_RS07985 or FUT79_RS14390 or FUT79_RS15720 or WP_081718837.1

21. Cytidine hydrolase (CYTDH), EC 3.2.2.8
   Cytidine + H2O -> Cytosine + D-Ribose  (cytosol)
   Genes: FUT79_RS07575

22. Diacetylchitobiose-6-phosphate hydrolase (DC6PH)
   Diacetylchitobiose-6-phosphate + H2O -> N-Acetyl-D-glucosamine + N-Acetyl-D-glucosamine 6-phosphate  (cytosol)

23. Deoxyribokinase (DRBK), EC 2.7.1.15
   ATP + Deoxyribose -> 2-Deoxy-D-ribose 5-phosphate + ADP + H+  (cytosol)
   Genes: rbsK

24. Deoxyribose-phosphate aldolase (DRPA), EC 4.1.2.4
   2-Deoxy-D-ribose 5-phosphate -> Acetaldehyde + Glyceraldehyde 3-phosphate  (cytosol)
   Genes: deoC

25. Aldehyde dehydrogenase (acetaldehyde, NAD) (ALDD2x), EC 1.2.1.5
   Acetaldehyde + H2O + NAD+ -> Acetate + 2 H+ + NADH  (cytosol)
   Genes: FUT79_RS12990

26. Tagatose-bisphosphate aldolase (TGBPA), EC 4.1.2.40
   D-Tagatose 1,6-biphosphate <-> Dihydroxyacetone phosphate + Glyceraldehyde 3-phosphate  (cytosol)

27. Alkaline phosphatase (ALKP), EC 3.1.3.2
   Dihydroxyacetone phosphate + H2O -> Dihydroxyacetone + Phosphate  (cytosol)
   Genes: WP_024752928.1

28. Glycerol-3-phosphate dehydrogenase (NADP) (G3PD2), EC 1.1.1.94
   Glycerol 3-phosphate + NADP+ <-> Dihydroxyacetone phosphate + H+ + NADPH  (cytosol)
   Genes: WP_024752086.1

29. Beta-fructofuranosidase (FFSD), EC 3.2.1.26
   H2O + Sucrose 6-phosphate -> D-Fructose + D-Glucose 6-phosphate  (cytosol)

30. Hexokinase (D-fructose:ATP) (HEX7), EC 2.7.1.4
   ATP + D-Fructose -> ADP + D-Fructose 6-phosphate + H+  (cytosol)

31. Fructose-1-phosphate kinase (FRUK), EC 2.7.1.56
   ATP + D-Fructose 1-phosphate -> ADP + D-Fructose 1,6-bisphosphate + H+  (cytosol)
   Genes: pfkB

32. D-galactose 1-phosphatase (GAL1PPpp), EC 3.1.3.94
   Alpha-D-Galactose 1-phosphate + H2O -> D-Galactose + Phosphate  (periplasm)
   Genes: WP_024752712.1

33. A-galactosidase (melibiose) (GALS3), EC 3.2.1.22
   H2O + Melibiose -> D-Galactose + D-Glucose  (cytosol)
   Genes: melA or FUT79_RS13835

34. Galactokinase (GALKr), EC 2.7.1.6
   ATP + D-Galactose <-> ADP + Alpha-D-Galactose 1-phosphate + H+  (cytosol)
   Genes: FUT79_RS08045 or FUT79_RS09265

35. UDPglucose--hexose-1-phosphate uridylyltransferase (UGLT), EC 2.7.7.12
   Alpha-D-Galactose 1-phosphate + UDPglucose <-> D-Glucose 1-phosphate + UDPgalactose  (cytosol)

36. Maltodextrin phosphorylase (maltopentaose) (MLTP1), EC 2.4.1.1
   Maltopentaose + Phosphate <-> D-Glucose 1-phosphate + Maltotetraose  (cytosol)

37. Maltodextrin phosphorylase (maltohexaose) (MLTP2), EC 2.4.1.1
   Maltohexaose + Phosphate <-> D-Glucose 1-phosphate + Maltopentaose  (cytosol)

38. Maltodextrin phosphorylase (maltoheptaose) (MLTP3), EC 2.4.1.1
   Maltoheptaose + Phosphate <-> D-Glucose 1-phosphate + Maltohexaose  (cytosol)

39. Amylomaltase (maltohexaose) (AMALT4), EC 2.4.1.25
   Maltose + Maltohexaose -> D-Glucose + Maltoheptaose  (cytosol)
   Genes: malQ

40. Amylomaltase (maltopentaose) (AMALT3), EC 2.4.1.25
   Maltose + Maltopentaose -> D-Glucose + Maltohexaose  (cytosol)
   Genes: malQ

41. Amylomaltase (maltotetraose) (AMALT2), EC 2.4.1.25
   Maltose + Maltotetraose -> D-Glucose + Maltopentaose  (cytosol)
   Genes: malQ

42. Maltodextrin glucosidase (maltotetraose) (MLTG2)
   H2O + Maltotetraose -> D-Glucose + Maltotriose  (cytosol)

43. Amylomaltase (maltotriose) (AMALT1), EC 2.4.1.25
   Maltose + Maltotriose -> D-Glucose + Maltotetraose  (cytosol)
   Genes: malQ

44. UDPglucose 4-epimerase (UDPG4E), EC 5.1.3.2
   UDPglucose <-> UDPgalactose  (cytosol)
   Genes: FUT79_RS00900 or galE or FUT79_RS09475

45. Galactitol-1-phosphate dehydrogenase (GLTPD), EC 1.1.1.251, 1.1.1.
   Galactitol 1-phosphate + NAD+ <-> H+ + NADH + D-Tagatose 6-phosphate  (cytosol)

46. Phosphofructokinase (PFK_2), EC 2.7.1.56
   ATP + D-Tagatose 6-phosphate -> ADP + H+ + D-Tagatose 1,6-biphosphate  (cytosol)
   Genes: WP_002699549.1

47. Gluconokinase (GNK), EC 2.7.1.12
   ATP + D-Gluconate -> 6-Phospho-D-gluconate + ADP + H+  (cytosol)
   Genes: WP_024752904.1 or FUT79_RS12635

48. Glucuronate isomerase (D-glucuronate) (GUI1), EC 5.3.1.12
   D-Glucuronate <-> D-Fructuronate  (cytosol)
   Genes: uxaC

49. Mannonate oxidoreductase (MANAO), EC 1.1.1.57
   D-Mannonate + NAD+ <-> D-Fructuronate + H+ + NADH  (cytosol)
   Genes: WP_002696090.1

50. Glucuronate isomerase (D-galacturonate) (GUI2), EC 5.3.1.12
   D-Galacturonate <-> D-Tagaturonate  (cytosol)
   Genes: uxaC

51. Hydroxypyruvate reductase (NADH) (HPYRRx), EC 1.1.1.81
   H+ + Hydroxypyruvate + NADH -> (R)-Glycerate + NAD+  (cytosol)
   Genes: FUT79_RS13000

52. Ketoinositol reductase (INOSR)
   Myo-Inositol + NADP+ <-> H+ + NADPH + 2-Inosose  (cytosol)
   Genes: iolG

53. B-galactosidase (LACZ), EC 3.2.1.23
   H2O + Lactose -> D-Galactose + D-Glucose  (cytosol)
   Genes: WP_024752715.1

54. Lactaldehyde dehydrogenase (LCADi), EC 1.2.1.22
   H2O + L-Lactaldehyde + NAD+ -> 2 H+ + L-Lactate + NADH  (cytosol)
   Genes: adhE

55. Lacaldehyde reductase (S-propane-1,2-diol forming) (LCARS), EC 1.1.1.77
   H+ + L-Lactaldehyde + NADH <-> (S)-Propane-1,2-diol + NAD+  (cytosol)
   Genes: FUT79_RS12990

56. Methylmalonyl-CoA decarboxylase (MMCD), EC 4.1.1.9
   H+ + (S)-Methylmalonyl-CoA -> CO2 + Propanoyl-CoA  (cytosol)

57. Pyruvate synthase (POR3b)
   2-Oxobutanoate + CoA + Ferredoxin (oxidized form 4:2) <-> CO2 + H+ + Propanoyl-CoA + Ferredoxin (reduced form 4:2)  (cytosol)

58. 4-methyl-2-oxopentaoate dehydrogenase (ferredoxin) (VOR1b)
   4-Methyl-2-oxopentanoate + CoA + Ferredoxin (oxidized form 4:2) <-> CO2 + H+ + Isovaleryl-CoA + Ferredoxin (reduced form 4:2)  (cytosol)

59. 3-oxoacid CoA-transferase (Succinyl-CoA: 3-methylbutanoate) (OCOAT2r)
   Succinyl-CoA + 3-Methylbutanoic acid <-> Succinate + Isovaleryl-CoA  (cytosol)
   Genes: WP_024753158.1

60. Propanoyl-CoA: succinate CoA-transferase (PPCSCT), EC 2.8.3.1
   Propanoyl-CoA + Succinate -> Propionate (n-C3:0) + Succinyl-CoA  (cytosol)
   Genes: WP_024753158.1

61. Acetate-CoA ligase (ADP-forming) (ACCOAL), EC 6.2.1.13
   ATP + CoA + Propionate (n-C3:0) -> ADP + Phosphate + Propanoyl-CoA  (cytosol)

62. Phosphate acetyltransferase (PTA2), EC 2.3.1.8
   Phosphate + Propanoyl-CoA -> CoA + Propanoyl phosphate  (cytosol)
   Genes: WP_024752997.1

63. Propionate kinase (PPAKr), EC 2.7.2.15
   ADP + Propanoyl phosphate <-> ATP + Propionate (n-C3:0)  (cytosol)
   Genes: FUT79_RS02680

64. D-mannonate hydrolyase (MNNH), EC 4.2.1.8
   D-Mannonate -> 2-Dehydro-3-deoxy-D-gluconate + H2O  (cytosol)
   Genes: uxuA

65. 2-dehydro-3-deoxygluconokinase (DDGLK), EC 2.7.1.45
   2-Dehydro-3-deoxy-D-gluconate + ATP -> 2-Dehydro-3-deoxy-D-gluconate 6-phosphate + ADP + H+  (cytosol)
   Genes: WP_024751764.1

66. 2-Oxobutanoate formate lyase (OBTFL), EC 2.3.1.54
   2-Oxobutanoate + CoA -> Formate + Propanoyl-CoA  (cytosol)
   Genes: pflB or (pflA and pflB)

67. Phosphoglycolate phosphatase (PGLYCP), EC 3.1.3.18
   2-Phosphoglycolate + H2O -> Glycolate + Phosphate  (cytosol)
   Genes: FUT79_RS09595 or FUT79_RS12490

68. Phosphomannomutase (PMANM), EC 5.4.2.8
   D-Mannose 1-phosphate <-> D-Mannose 6-phosphate  (cytosol)
   Genes: FUT79_RS06090 or FUT79_RS01640

69. Mannose 6-phosphate phosphatase (MN6PP)
   H2O + D-Mannose 6-phosphate -> D-Mannose + Phosphate  (cytosol)
   Genes: FUT79_RS06635

70. Hexokinase (D-mannose:ATP) (HEX4), EC 2.7.1.7
   ATP + D-Mannose -> ADP + H+ + D-Mannose 6-phosphate  (cytosol)

71. Ribose 5-phosphate phosphatase (R5PPpp)
   H2O + Alpha-D-Ribose 5-phosphate -> Phosphate + D-Ribose  (periplasm)
   Genes: WP_024751893.1

72. Uridine hydrolase (URIH), EC 3.2.2.3
   H2O + Uridine -> D-Ribose + Uracil  (cytosol)
   Genes: FUT79_RS07575

73. Xylose isomerase (XYLI1), EC 5.3.1.5
   D-Xylose <-> D-Xylulose  (cytosol)

74. Xylulokinase (XYLK), EC 2.7.1.17
   ATP + D-Xylulose -> ADP + H+ + D-Xylulose 5-phosphate  (cytosol)
   Genes: FUT79_RS14770 or FUT79_RS05815

75. L-xylulokinase (XYLK2), EC 2.7.1.53
   ATP + L-Xylulose -> ADP + H+ + L-Xylulose 5-phosphate  (cytosol)
   Genes: FUT79_RS14770

76. L-xylulose 5-phosphate 3-epimerase (X5PL3E), EC 5.1.3.22
   L-Xylulose 5-phosphate -> L-Ribulose 5-phosphate  (cytosol)
   Genes: WP_002699228.1 or FUT79_RS10435

77. Glycerol-3-phosphatase (G3PT), EC 3.1.3.21
   Glycerol 3-phosphate + H2O -> Glycerol + Phosphate  (cytosol)
   Genes: FUT79_RS06635

78. Glycerol kinase (GLYK), EC 2.7.1.30
   ATP + Glycerol -> ADP + Glycerol 3-phosphate + H+  (cytosol)
   Genes: glpK

Genes: FUT79_RS06640, murQ, FUT79_RS07575, nagA, adhE, FUT79_RS12990, WP_024752928.1, malQ, WP_002696630.1, mutS, arcA, FUT79_RS10855, WP_024752437.1, WP_024752584.1, FUT79_RS07985, FUT79_RS14390, FUT79_RS15720, WP_081718837.1, WP_024751764.1, rbsK, deoC, pfkB, WP_024752086.1, FUT79_RS06635, nagB, WP_024752712.1, FUT79_RS08045, FUT79_RS09265, melA, FUT79_RS13835, glpK, WP_024752904.1, FUT79_RS12635, uxaC, FUT79_RS13000, iolG, WP_024752715.1, manA, WP_002696090.1, uxuA, pflB, pflA, WP_024753158.1, WP_002699549.1, FUT79_RS09595, FUT79_RS12490, FUT79_RS01640, FUT79_RS06090, FUT79_RS02680, WP_024752613.1, WP_024752997.1, WP_024751893.1, WP_024753348.1, FUT79_RS14770, FUT79_RS05815, FUT79_RS10435, FUT79_RS00900, galE, FUT79_RS09475, WP_002699228.1